Glycolysis in Candidatus Thiodiazotropha CDECU1

Genome GCF_963455295.1 (Gammaproteobacteria); 13 of 18 orthologous groups present.

- Glk, Glucokinase (COG0837; EC 2.7.1.2): R2K28_RS19940 (WP_316367228.1, 327 aa)
- Pgi, Glucose-6-phosphate isomerase (COG0166; EC 5.3.1.9): R2K28_RS13425 (WP_316365081.1, 548 aa)
- PfkA, 6-phosphofructokinase, ATP- or PPi-dependent (COG0205; EC 2.7.1.11;EC 2.7.1.90): R2K28_RS00255 (WP_316367439.1, 418 aa), R2K28_RS19880 (WP_316367213.1, 374 aa)
- RbsK, 6-phosphofructokinase, ribokinase family (COG0524; EC 2.7.1.11): R2K28_RS14565 (WP_316365474.1, 294 aa), R2K28_RS18505 (WP_316366810.1, 311 aa), R2K28_RS19020 (WP_316366946.1, 286 aa)
- Fba, Fructose bisphosphate aldolase, class II (COG0191; EC 4.1.2.13): R2K28_RS04160 (WP_116445257.1, 354 aa), R2K28_RS16020 (WP_316365988.1, 392 aa)
- FbaB, Fructose bisphosphate aldolase, class IA (COG1830; EC 4.1.2.13): R2K28_RS11745 (WP_316364515.1, 350 aa)
- TpiA, Triosephosphate isomerase (COG0149; EC 5.3.1.1): R2K28_RS15240 (WP_316365693.1, 250 aa)
- GapA, Glyceraldehyde-3-phosphate dehydrogenase (COG0057; EC 1.2.1.12): R2K28_RS04145 (WP_316368124.1, 333 aa), R2K28_RS14645 (WP_316365495.1, 333 aa)
- Pgk, 3-phosphoglycerate kinase (COG0126; EC 2.7.2.3): R2K28_RS04150 (WP_116448539.1, 393 aa)
- GpmI, Phosphoglycerate mutase, BPG-independent (COG0696; EC 5.4.2.12): R2K28_RS00135 (WP_316367411.1, 518 aa)
- ApgM, Phosphoglycerate mutase, BPG-independent, archaeal type (COG3635; EC 5.4.2.12): R2K28_RS13010 (WP_316364942.1, 416 aa)
- Eno, Enolase (COG0148; EC 4.2.1.11): R2K28_RS15965 (WP_316365975.1, 427 aa)
- PykF, Pyruvate kinase (COG0469; EC 2.7.1.40): R2K28_RS04155 (WP_316368125.1, 485 aa), R2K28_RS18145 (WP_316366684.1, 479 aa)
Not found in this genome: Hxk (COG5026), OxdD (COG2140), Pfk2 (COG4809), Fba1 (COG3588), GpmA (COG0588)
